Organism: Homo sapiens
Category: Metabolite Pathway / Drug Action

Summary
Phenelzine, also known as Nardil, is a monoamine oxidase inhibitor (MAOIs). This drug is used as an antidepressant and it is also effective in the treatment of panic disorder and social anxiety disorder. The monoamine oxidase is an enzyme that catalyzes the oxidative deamination of many amines like serotonin, norepinephrine, epinephrine, and dopamine. There are 2 isoforms of this protein: A and B. The first one is found in cells located in the periphery and breakdown serotonin, norepinephrine, epinephrine, dopamine, and tyramine. The second one, the B isoform, breakdowns phenylethylamine, norepinephrine, epinephrine, dopamine, and tyramine. This isoform is found in the extracellular tissues and mostly in the brain. The mechanism of action of the MAOIs is still not determined, it is thought that they act by increasing free serotonin and norepinephrine (shown in this pathway) concentrations and/or by altering the concentrations of other amines in the CNS. MAO A inhibition is thought to be more relevant to antidepressant activity than the inhibition caused by MAO B. Selective MAO B inhibitors have no antidepressant effects. Phenelzine inhibits both isoforms causing an elevation in brain levels of catecholamines (like norepinephrine) and serotonin. This drug is administered as an oral tablet.

Reactions among these elements
1. L-Tryptophan + Tetrahydrobiopterin + Oxygen => 5-Hydroxy-L-tryptophan + 4a-Hydroxytetrahydrobiopterin; enzyme: Tryptophan 5-hydroxylase 1 (TPH1)
2. 5-Hydroxy-L-tryptophan => Serotonin + Carbon dioxide; enzyme: Aromatic-L-amino-acid decarboxylase (DDC)

Proteins
5-hydroxytryptamine receptor 2A (HTR2A, P28223); 5-hydroxytryptamine receptor 2C (HTR2C, P28335); Amine oxidase [flavin-containing] A (MAOA, P21397); Voltage-dependent P/Q-type calcium channel subunit alpha-1A (CACNA1A, O00555); Voltage-dependent L-type calcium channel subunit beta-1 (CACNB1, Q02641); Voltage-dependent calcium channel subunit alpha-2/delta-2 (CACNA2D2, Q9NY47); Synaptic vesicular amine transporter (SLC18A2, Q05940); Tryptophan 5-hydroxylase 1 (TPH1, P17752); Aromatic-L-amino-acid decarboxylase (DDC, P20711)

Compounds and other labels in the diagram
4a-Hydroxytetrahydrobiopterin; 5-Hydroxy-L-tryptophan; 5-Hydroxyindoleacetic acid; Ammonia; Calcium; Carbon dioxide; FAD; Hydrogen peroxide; Inhibition; L-Tryptophan; Oxygen; Phenelzine; Pyridoxal 5'-phosphate; Serotonin; Tetrahydrobiopterin; Water

References
PMID 29126136, PMID 14574774, PMID 15462176, PMID 3678293, PMID 1362653, PMID 2377472, PMID 7986090, PMID 15489334, PMID 2590185, PMID 1612608, PMID 1540578, PMID 3418353, PMID 3387449, PMID 1886775, PMID 11176968, PMID 10049321

Pathway: Phenelzine Amine Oxidase Serotonin Antidepressant Action Pathway (SMP0126746, PW128350)